Protein biosynthesis > cytosolic ribosome > large subunit (LSU) > LSU proteome component > RPL35a component
Arabidopsis thaliana, MapMan bin assignment (Mercator4 X4, Ensembl Plants 39)

Identifier: 17.1.1.1.36
Parent bin: Protein biosynthesis > cytosolic ribosome > large subunit (LSU) > LSU proteome component

Genes assigned to this bin (4):
- AT1G07070 (Ribosomal protein L35Ae family protein)
- AT3G55750 (Ribosomal protein L35Ae family protein)
- AT1G41880 (Ribosomal protein L35Ae family protein)
- AT1G74270 (Ribosomal protein L35Ae family protein)
